Organism: Cucumis sativus L.
Source: MapMan bin assignment (PLAZA 5.0)

Genes assigned to this bin (1):
- CsaV3_3G020570

MapMan bin: Protein biosynthesis > organelle machinery > plastidial ribosome > small ribosomal subunit proteome > component psPSRP3
Identifier: 17.7.2.2.23
Parent bin: Protein biosynthesis > organelle machinery > plastidial ribosome > small ribosomal subunit proteome
